Roseitalea-porphyridii (paromita98/RECONSTRUCTION-OF-GENOME-SCALE-METABOLIC-MODEL): L-isoleucine biosynthesis I (from threonine)
Organism: Roseitalea porphyridii
23 reactions and 9 genes.

- L-Serine -> Pyruvate + NH3 in the cytosol. L-serine ammonia-lyase (EC 4.3.1.17, 4.2.1.13), no gene assigned. KEGG R00220, R00223; MetaNetX MNXR104339.
- H+ + 2 Pyruvate -> CO2 + ALCTT in the cytosol. pyruvate:pyruvate acetaldehydetransferase (decarboxylating) (EC 2.2.1.6, 4.1.3.18), encoded by NZ_CP036532_1_2675862_2674126 or NZ_CP036532_1_3106745_3105153. KEGG R00006; MetaNetX MNXR106335.
- ALCTT + TPP <-> Pyruvate + 2-Hydroxyethyl-ThPP in the cytosol. 2-Acetolactate pyruvate-lyase (carboxylating) (EC 2.2.1.6, 4.1.3.18), encoded by NZ_CP036532_1_2675862_2674126 or NZ_CP036532_1_3106745_3105153. KEGG R03050; MetaNetX MNXR107912.
- H+ + Pyruvate + TPP -> CO2 + 2-Hydroxyethyl-ThPP in the cytosol. pyruvate:thiamin diphosphate acetaldehydetransferase (decarboxylating) (EC 2.2.1.6, 4.1.3.18), encoded by (NZ_CP036532_1_2675862_2674126 or NZ_CP036532_1_3106745_3105153) and NZ_CP036532_1_907990_908997. KEGG R00014; MetaNetX MNXR102428.
- 2-Hydroxyethyl-ThPP + 2-Oxobutyrate <-> TPP + 2-Aceto-2-hydroxybutanoate in the cytosol. (S)-2-Aceto-2-hydroxybutanoate pyruvate-lyase (carboxylating) (EC 2.2.1.6, 4.1.3.18), encoded by NZ_CP036532_1_2675862_2674126 or NZ_CP036532_1_3106745_3105153.
- TPP + (2S)-2-hydroxy-2-methyl-3-oxobutanoate <-> Pyruvate + 2-Hydroxyethyl-ThPP in the cytosol. (S)-2-Acetolactate pyruvate-lyase (carboxylating) (EC 2.2.1.6, 4.1.3.18), encoded by NZ_CP036532_1_2675862_2674126 or NZ_CP036532_1_3106745_3105153.
- H+ + Pyruvate + 2-Oxobutyrate -> CO2 + 2-Aceto-2-hydroxybutanoate in the cytosol. pyruvate:2-oxobutanoate acetaldehydetransferase (decarboxylating) (EC 2.2.1.6, 4.1.3.18), encoded by NZ_CP036532_1_2675862_2674126 or NZ_CP036532_1_3106745_3105153.
- 2-Aceto-2-hydroxybutanoate <-> (R)-3-Hydroxy-3-methyl-2-oxopentanoate in the cytosol. (S)-2-Aceto-2-hydroxybutanoate:NADP+ oxidoreductase (isomerizing) (EC 1.1.1.86, 1.1.1.89), encoded by NZ_CP036532_1_2665002_2663986.
- NADP + 2,3-Dihydroxy-3-methylvalerate <-> H+ + NADPH + (R)-3-Hydroxy-3-methyl-2-oxopentanoate in the cytosol. (R)-2,3-Dihydroxy-3-methylpentanoate:NADP+ oxidoreductase (isomerizing) (EC 1.1.1.86, 1.1.1.89), encoded by NZ_CP036532_1_2665002_2663986.
- H+ + NADPH + 2-Aceto-2-hydroxybutanoate <-> NADP + 2,3-Dihydroxy-3-methylvalerate in the cytosol. ketol-acid reductoisomerase (2-Acetolactate) (EC 1.1.1.86, 1.1.1.89), encoded by NZ_CP036532_1_2665002_2663986.
- 2,3-Dihydroxy-3-methylvalerate -> H2O + 3MOP in the cytosol. (R)-2,3-Dihydroxy-3-methylpentanoate hydro-lyase (EC 4.2.1.9), encoded by NZ_CP036532_1_2166692_2165052 or NZ_CP036532_1_573580_571772 or NZ_CP036532_1_775200_773545.
- 2-Oxoglutarate + L-Isoleucine <-> L-Glutamate + 3MOP in the cytosol. L-Isoleucine:2-oxoglutarate aminotransferase (EC 2.6.1.42), encoded by NZ_CP036532_1_2808975_2808109. KEGG R02199; MetaNetX MNXR96228.
- 2-Oxoglutarate + L-Leucine <-> L-Glutamate + 4MOP in the cytosol. L-Leucine:2-oxoglutarate aminotransferase (EC 2.6.1.42), encoded by NZ_CP036532_1_2808975_2808109. KEGG R01090; MetaNetX MNXR96229.
- 2-Oxoglutarate + L-Valine <-> L-Glutamate + 3-Methyl-2-oxobutanoate in the cytosol. L-Valine:2-oxoglutarate aminotransferase (EC 2.6.1.42), encoded by NZ_CP036532_1_2808975_2808109. KEGG R01214; MetaNetX MNXR96230.
- 2,3-Dihydroxy-3-methylvalerate -> H2O + (R)-2-Oxo-3-methylpentanoate in the cytosol. dihydroxy-acid dehydratase (2,3-dihydroxy-3-methylpentanoate) (EC 4.2.1.9), encoded by NZ_CP036532_1_2166692_2165052 or NZ_CP036532_1_573580_571772 or NZ_CP036532_1_775200_773545.
- H+ + 2 Pyruvate -> CO2 + (2S)-2-hydroxy-2-methyl-3-oxobutanoate in the cytosol. pyruvate:pyruvate acetaldehydetransferase (decarboxylating) (EC 2.2.1.6, 4.1.3.18), encoded by NZ_CP036532_1_2675862_2674126 or NZ_CP036532_1_3106745_3105153.
- NADP + (2R)-2,3-dihydroxy-3-methylbutanoate <-> H+ + NADPH + (2S)-2-hydroxy-2-methyl-3-oxobutanoate in the cytosol. (R)-2,3-Dihydroxy-3-methylbutanoate:NADP+ oxidoreductase (isomerizing) (EC 1.1.1.86, 1.1.1.89), encoded by NZ_CP036532_1_2665002_2663986.
- (2S)-2-hydroxy-2-methyl-3-oxobutanoate <-> 2-Oxo-3-hydroxyisovalerate in the cytosol. (S)-2-Acetolactate methylmutase (EC 1.1.1.86, 1.1.1.89), encoded by NZ_CP036532_1_2665002_2663986.
- NADP + 2,3-Dihydroxy-isovalerate <-> H+ + NADPH + 2-Oxo-3-hydroxyisovalerate in the cytosol. (R)-2,3-Dihydroxy-3-methylbutanoate:NADP+ oxidoreductase (isomerizing) (EC 1.1.1.86, 1.1.1.89), encoded by NZ_CP036532_1_2665002_2663986.
- H+ + ALCTT + NADPH -> NADP + 2,3-Dihydroxy-isovalerate in the cytosol. 2,3-Dihydroxy-3-methylbutanoate:NADP+ oxidoreductase (isomerizing) (EC 1.1.1.86, 1.1.1.89), encoded by NZ_CP036532_1_2665002_2663986. KEGG R03051; MetaNetX MNXR107913.
- 2,3-Dihydroxy-isovalerate -> H2O + 3-Methyl-2-oxobutanoate in the cytosol. 2,3-Dihydroxy-3-methylbutanoate hydro-lyase (EC 4.2.1.9), encoded by NZ_CP036532_1_2166692_2165052 or NZ_CP036532_1_573580_571772 or NZ_CP036532_1_775200_773545. KEGG R01209; MetaNetX MNXR106867.
- L-Threonine -> NH3 + 2-Oxobutyrate in the cytosol. L-threonine ammonia-lyase (2-oxobutanoate-forming) (EC 4.3.1.19, 4.2.1.16), encoded by NZ_CP036532_1_1615009_1616193. KEGG R00996; MetaNetX MNXR104714.
- (2R)-2,3-dihydroxy-3-methylbutanoate -> H2O + 3-Methyl-2-oxobutanoate in the cytosol. (R)-2,3-Dihydroxy-3-methylbutanoate hydro-lyase (EC 4.2.1.9), encoded by NZ_CP036532_1_2166692_2165052 or NZ_CP036532_1_573580_571772 or NZ_CP036532_1_775200_773545.

Genes: NZ_CP036532_1_2675862_2674126, NZ_CP036532_1_3106745_3105153, NZ_CP036532_1_907990_908997, NZ_CP036532_1_1615009_1616193, NZ_CP036532_1_2808975_2808109, NZ_CP036532_1_2166692_2165052, NZ_CP036532_1_573580_571772, NZ_CP036532_1_775200_773545, NZ_CP036532_1_2665002_2663986